A KEGG organism pathway
Organism: Drosophila virilis (Eukaryotes > Animals > Insects > Diptera)
Projected from a reference pathway through KEGG orthologs, so not all of it need apply to this organism.

## Interactions and regulation (reference wiring, genes placed by orthology)
* Smurf activates the complex of RpL40 group (RpL40, RpS27A, Ubi-p5E, Ubi-p63E) + Marf group (Marf, Miro, zda, Tom70) by ubiquitination.
* 116651837 [MARCH5] group (116651837 [MARCH5], 6631030 [MARCH5], 6631928 [MARCH5], 6632041 [MARCH5]) activates the complex of RpL40 group + Marf group by ubiquitination.
* The complex of Tom40 + Tom70 + Tom20/tomboy20/6633835 [TOM20] + Tom7 activates sinah/sina, ari-1 and Atg6.
* The complex of Tom40 + Tom70 + Tom20/tomboy20/6633835 [TOM20] + Tom7 activates park by phosphorylation.
* ari-1 activates the complex of RpL40 group + Marf group by ubiquitination.
* sinah/sina activates the complex of RpL40 group + Marf group by ubiquitination.
* park activates the complex of RpL40 group + Marf group by ubiquitination.
* park inhibits Marf.
* Marf binds Opa1.
* HUWE1 activates the complex of RpL40 group + Marf group by ubiquitination.
* Mul1 activates the complex of RpL40 group + Marf group by ubiquitination.
* Usp8 activates park.
* Usp30 inhibits Marf group.
* CkIIalpha/CkIIbeta2/CkIIbeta inhibits 6627381 [FUNDC1] by phosphorylation.
* 6627381 [FUNDC1] binds Atg8b/Atg8a.
* Src64B inhibits 6627381 [FUNDC1] by phosphorylation.
* Pgam5 inhibits 6627381 [FUNDC1] by dephosphorylation.
* BNIP3 binds Atg8b/Atg8a.
* PEK activates eIF2alpha by phosphorylation.
* bsk activates Jra by phosphorylation.
* zda binds Atg8b/Atg8a.
* Mul1 binds Atg8b/Atg8a.
* 6626454 [SAM50] binds Atg8b/Atg8a.
* Phb2 binds Atg8b/Atg8a.
* 6624508 [MTX]/6633005 [MTX] binds Atg8b/Atg8a.
* Rabex-5 activates 6628876 [RAB5B].
* The complex of Mon1 + Ccz1 activates 6630773 [RAB7A]/6630774 [RAB7A].
* Fis1 activates Tbc1d15-17.
* Tbc1d15-17 activates 6630773 [RAB7A]/6630774 [RAB7A].

## Genes
* Tom7 (6626611): mitochondrial import receptor subunit TOM7 homolog [K17771]
* Tom40 (6634616): mitochondrial import receptor subunit TOM40 homolog 1 [K11518]
* Tom20 (6622785): mitochondrial import receptor subunit TOM20 homolog [K17770]
* tomboy20 (6629953): mitochondrial import receptor subunit TOM20 homolog [K17770]
* 6633835: mitochondrial import receptor subunit TOM20 homolog [K17770]
* Tom70 (6628953): mitochondrial import receptor subunit TOM70 [K17768]
* park (6623567): E3 ubiquitin-protein ligase parkin [K04556; EC 2.3.2.31]
* 116651837: E3 ubiquitin-protein ligase MARCHF5 [K10660; EC 2.3.2.27]
* 6631030: E3 ubiquitin-protein ligase MARCHF5-like [K10660; EC 2.3.2.27]
* 6631928: E3 ubiquitin-protein ligase MARCHF5 [K10660; EC 2.3.2.27]
* 6632041: E3 ubiquitin-protein ligase MARCHF5 [K10660; EC 2.3.2.27]
* Smurf (6627226): E3 ubiquitin-protein ligase Smurf1 [K04678; EC 2.3.2.26]
* Mul1 (6624011): mitochondrial E3 ubiquitin protein ligase 1 [K15688; EC 2.3.2.27]
* HUWE1 (6633811): LOW QUALITY PROTEIN: E3 ubiquitin-protein ligase HUWE1 [K10592; EC 2.3.2.26]
* sinah (6622187): probable E3 ubiquitin-protein ligase sinah [K04506; EC 2.3.2.27]
* sina (6622314): E3 ubiquitin-protein ligase sina [K04506; EC 2.3.2.27]
* ari-1 (6633784): E3 ubiquitin-protein ligase ariadne-1 [K11968; EC 2.3.2.31]
* Marf (6633239): transmembrane GTPase Marf [K06030; EC 3.6.5.-]
* Miro (6631191): mitochondrial Rho GTPase isoform X1 [K07870; EC 3.6.5.-]
* RpL40 (6635612): ubiquitin-ribosomal protein eL40 fusion protein [K02927]
* RpS27A (6627425): ubiquitin-ribosomal protein eS31 fusion protein [K02977]
* Ubi-p5E (6634507): polyubiquitin-C [K08770]
* Ubi-p63E (6636823): polyubiquitin-C [K08770]
* IKKepsilon (6627493): serine/threonine-protein kinase TBK1 [K05410; EC 2.7.11.10]
* Atg8b (6632943): gamma-aminobutyric acid receptor-associated protein [K08341]
* Atg8a (6636118): gamma-aminobutyric acid receptor-associated protein [K08341]
* Atg6 (6635009): beclin-1-like protein [K08334]
* Usp8 (6629906): ubiquitin carboxyl-terminal hydrolase 8 isoform X1 [K11839; EC 3.4.19.12]
* Usp30 (6634752): ubiquitin carboxyl-terminal hydrolase 30 homolog [K11851; EC 3.4.19.12]
* Pgam5 (6633492): serine/threonine-protein phosphatase Pgam5, mitochondrial isoform X1 [K15637; EC 3.1.3.16]
* CkIIalpha (6635251): casein kinase II subunit alpha [K03097; EC 2.7.11.1]
* CkIIbeta2 (6626794): casein kinase II subunit beta' [K03115]
* CkIIbeta (6633443): casein kinase II subunit beta isoform X2 [K03115]
* Src64B (6636599): tyrosine-protein kinase Src64B isoform X1 [K05704; EC 2.7.10.2]
* 6627381: FUN14 domain-containing protein 1B [K17986]
* BNIP3 (6624081): BCL2/adenovirus E1B 19 kDa protein-interacting protein 3 isoform X1 [K15464]
* zda (6626983): peptidyl-prolyl cis-trans isomerase FKBP8 [K09574; EC 5.2.1.8]
* 6626454: SAM50-like protein CG7639 [K07277]
* Phb2 (6626991): prohibitin-2 [K17081]
* 6624508: metaxin-2 [K17776]
* 6633005: metaxin-1 homolog [K17776]
* PEK (6633051): eukaryotic translation initiation factor 2-alpha kinase isoform X1 [K08860; EC 2.7.11.1]
* eIF2alpha (6631967): eukaryotic translation initiation factor 2 subunit 1 [K03237]
* bsk (6627383): stress-activated protein kinase JNK [K04440; EC 2.7.11.24]
* Jra (6626359): transcription factor Jra [K04448]
* Ras85D (6629799): ras-like protein 1 [K07827]
* Ras64B (6624165): ras-like protein 2 [K07830]
* foxo (6635144): forkhead box protein O isoform X1 [K09408]
* Rabex-5 (6622757): rab5 GDP/GTP exchange factor [K20131]
* 6628876: ras-related protein Rab5 [K07888]
* Mon1 (6635705): vacuolar fusion protein MON1 homolog [K20195]
* Ccz1 (6636824): vacuolar fusion protein CCZ1 homolog isoform X2 [K27045]
* 6630773: ras-related protein Rab7 [K07897; EC 3.6.5.2]
* 6630774: ras-related protein Rab7 [K07897; EC 3.6.5.2]
* Tbc1d15-17 (6628756): TBC1 domain family member 15 [K20168]
* Fis1 (6629176): mitochondrial fission 1 protein isoform X1 [K17969]
* Atg9 (6635830): autophagy-related protein 9A [K17907]
* Opa1 (6626320): dynamin-like GTPase OPA1, mitochondrial isoform X1 [K17079; EC 3.6.5.5]
* TER94 (6626355): transitional endoplasmic reticulum ATPase TER94 isoform X2 [K13525]

Name of this pathway: Mitophagy - animal - Drosophila virilis
KEGG pathway dvi04137
Class: Cellular Processes > Transport and catabolism
